# Terpenoid backbone biosynthesis - Annamia dubia NIES-4383
KEGG pathway adq00900
Organism: Annamia dubia NIES-4383
Derived from the reference map by orthology, which does not show that the pathway is active here.
Only part of this genome's gene assignments is listed here.
Class: Metabolism > Metabolism of terpenoids and polyketides

Terpenoids, also known as isoprenoids, are a large class of natural products consisting of isoprene (C5) units. There are two biosynthetic pathways, the mevalonate pathway and the non-mevalonate pathway or the MEP/DOXP pathway, for the terpenoid building blocks: isopentenyl diphosphate (IPP) and dimethylallyl diphosphate (DMAPP). The action of prenyltransferases then generates higher-order building blocks: geranyl diphosphate (GPP), farsenyl diphosphate (FPP), and geranylgeranyl diphosphate (GGPP), which are the precursors of monoterpenoids (C10), sesquiterpenoids (C15), and diterpenoids (C20), respectively. Condensation of these building blocks gives rise to the precursors of sterols (C30) and carotenoids (C40). The MEP/DOXP pathway is absent in higher animals and fungi, but in green plants the MEP/DOXP and mevalonate pathways co-exist in separate cellular compartments. The MEP/DOXP pathway, operating in the plastids, is responsible for the formation of essential oil monoterpenes and linalyl acetate, some sesquiterpenes, diterpenes, and carotenoids and phytol. The mevalonate pathway, operating in the cytosol, gives rise to triterpenes, sterols, and most sesquiterpenes.

## C10-C20 isoprenoid biosynthesis, bacteria (module M00364, partly present)
1) Dimethylallyl diphosphate + Isopentenyl diphosphate => Geranyl diphosphate. Dimethylallyl diphosphate + Isopentenyl diphosphate <=> Diphosphate + Geranyl diphosphate (R01658, EC 2.5.1.1). Catalysed by geranylgeranyl diphosphate synthase, type II: crtE (Anndu_33070).
2) Geranyl diphosphate + Isopentenyl diphosphate => trans,trans-Farnesyl diphosphate. Geranyl diphosphate + Isopentenyl diphosphate <=> Diphosphate + trans,trans-Farnesyl diphosphate (R02003, EC 2.5.1.10). Catalysed by geranylgeranyl diphosphate synthase, type II: crtE.
3) trans,trans-Farnesyl diphosphate + Isopentenyl diphosphate => Geranylgeranyl diphosphate. trans,trans-Farnesyl diphosphate + Isopentenyl diphosphate <=> Diphosphate + Geranylgeranyl diphosphate (R02061, EC 2.5.1.29). Catalysed by geranylgeranyl diphosphate synthase, type II: crtE.

## Further reactions
  2-C-Methyl-D-erythritol 2,4-cyclodiphosphate => 1-Hydroxy-2-methyl-2-butenyl 4-diphosphate. 2-C-Methyl-D-erythritol 2,4-cyclodiphosphate + 2 Reduced ferredoxin <=> 1-Hydroxy-2-methyl-2-butenyl 4-diphosphate + H2O + 2 Oxidized ferredoxin (R08689, EC 1.17.7.1). Catalysed by (E)-4-hydroxy-3-methylbut-2-enyl-diphosphate synthase: ispG (Anndu_03140).
  2-C-Methyl-D-erythritol 2,4-cyclodiphosphate => 1-Hydroxy-2-methyl-2-butenyl 4-diphosphate. 1-Hydroxy-2-methyl-2-butenyl 4-diphosphate + H2O + Oxidized flavodoxin <=> 2-C-Methyl-D-erythritol 2,4-cyclodiphosphate + Reduced flavodoxin (R10859, EC 1.17.7.3). Catalysed by (E)-4-hydroxy-3-methylbut-2-enyl-diphosphate synthase: ispG.
  Geranylgeranyl diphosphate => Phytyl diphosphate. Geranylgeranyl diphosphate + 3 H+ + 3 NADPH <=> Phytyl diphosphate + 3 NADP+ (R02063, EC 1.3.1.83). Catalysed by geranylgeranyl diphosphate/geranylgeranyl-bacteriochlorophyllide a reductase: chlP (Anndu_22140).
